# Pyruvate metabolism - Pseudorhizobium flavum
KEGG pathway rfv00620
Organism: Pseudorhizobium flavum (Prokaryotes > Bacteria > Alphaproteobacteria > Pseudorhizobium)
Projected from a reference pathway through KEGG orthologs, so not all of it need apply to this organism.
Class: Metabolism > Carbohydrate metabolism

Pyruvate oxidation, pyruvate => acetyl-CoA (module M00307, complete in this genome)
1) Pyruvate + Thiamin diphosphate => 2-(alpha-Hydroxyethyl)thiamine diphosphate. Pyruvate + Thiamin diphosphate <=> 2-(alpha-Hydroxyethyl)thiamine diphosphate + CO2 (R00014, EC 1.2.4.1). Catalysed by pyruvate dehydrogenase E1 component subunit alpha: RFYW14_01675; pyruvate dehydrogenase E1 component subunit beta: RFYW14_01676.
2) 2-(alpha-Hydroxyethyl)thiamine diphosphate + Enzyme N6-(lipoyl)lysine <=> [Dihydrolipoyllysine-residue acetyltransferase] S-acetyldihydrolipoyllysine + Thiamin diphosphate (R03270, EC 1.2.4.1). Catalysed by pyruvate dehydrogenase E1 component subunit alpha: RFYW14_01675; pyruvate dehydrogenase E1 component subunit beta: RFYW14_01676.
3) [Dihydrolipoyllysine-residue acetyltransferase] S-acetyldihydrolipoyllysine <=> Acetyl-CoA + Enzyme N6-(dihydrolipoyl)lysine. Acetyl-CoA + Enzyme N6-(dihydrolipoyl)lysine <=> CoA + [Dihydrolipoyllysine-residue acetyltransferase] S-acetyldihydrolipoyllysine (R02569, EC 2.3.1.12). Catalysed by pyruvate dehydrogenase E2 component (dihydrolipoyllysine-residue acetyltransferase): RFYW14_01677.
* Alternative to steps 1-3: Pyruvate => Acetyl-CoA. Pyruvate + CoA + NAD+ <=> Acetyl-CoA + CO2 + NADH + H+ (R00209, EC 1.2.1.104). Catalysed by pyruvate dehydrogenase E1 component subunit alpha: RFYW14_01675; pyruvate dehydrogenase E1 component subunit beta: RFYW14_01676; dihydrolipoyl dehydrogenase: RFYW14_01680, RFYW14_02638, RFYW14_03378; pyruvate dehydrogenase E2 component (dihydrolipoyllysine-residue acetyltransferase): RFYW14_01677.
4) Enzyme N6-(dihydrolipoyl)lysine <=> Enzyme N6-(lipoyl)lysine. Enzyme N6-(dihydrolipoyl)lysine + NAD+ <=> Enzyme N6-(lipoyl)lysine + NADH + H+ (R07618, EC 1.8.1.4). Catalysed by dihydrolipoyl dehydrogenase: RFYW14_01680, RFYW14_02638, RFYW14_03378.

Phosphate acetyltransferase-acetate kinase pathway, acetyl-CoA => acetate (module M00579, complete in this genome)
1) Acetyl-CoA <=> Acetyl phosphate. Acetyl-CoA + Orthophosphate <=> CoA + Acetyl phosphate (R00230, EC 2.3.1.8). Catalysed by phosphate acetyltransferase: RFYW14_04084.
2) Acetyl phosphate <=> Acetate. ATP + Acetate <=> ADP + Acetyl phosphate (R00315, EC 2.7.2.1). Catalysed by acetate kinase: RFYW14_04083.

CAM (Crassulacean acid metabolism), light (module M00169, complete in this genome)
1) (S)-Malate <=> Pyruvate + CO2. (S)-Malate + NADP+ <=> Pyruvate + CO2 + NADPH + H+ (R00216, EC 1.1.1.40). Catalysed by malate dehydrogenase (oxaloacetate-decarboxylating)(NADP+): RFYW14_01762, RFYW14_00294.
2) Pyruvate <=> Phosphoenolpyruvate. ATP + Pyruvate + Orthophosphate <=> AMP + Phosphoenolpyruvate + Diphosphate (R00206, EC 2.7.9.1). Catalysed by pyruvate, orthophosphate dikinase: RFYW14_00840.

Further reactions
* Oxaloacetate <=> (S)-Malate. (S)-Malate + NAD+ <=> Oxaloacetate + NADH + H+ (R00342, EC 1.1.1.37). Catalysed by malate dehydrogenase: RFYW14_03385.
* Pyruvate <=> Phosphoenolpyruvate. ATP + Pyruvate + H2O <=> AMP + Phosphoenolpyruvate + Orthophosphate (R00199, EC 2.7.9.2). Catalysed by pyruvate, water dikinase: RFYW14_03097.
* Phosphoenolpyruvate => Pyruvate. ATP + Pyruvate <=> ADP + Phosphoenolpyruvate (R00200, EC 2.7.1.40). Catalysed by pyruvate kinase: RFYW14_02761.
* Acetyl phosphate => Acetate. Acetyl phosphate + H2O <=> Acetate + Orthophosphate (R00317, EC 3.6.1.7). Catalysed by acylphosphatase: RFYW14_01059.
* Acetate <=> Acetyl adenylate. ATP + Acetate <=> Diphosphate + Acetyl adenylate (R00316, EC 6.2.1.1). Catalysed by acetyl-CoA synthetase: RFYW14_03695, RFYW14_04211, RFYW14_03293.
* Acetyl adenylate <=> Acetyl-CoA. Acetyl adenylate + CoA <=> AMP + Acetyl-CoA (R00236, EC 6.2.1.1). Catalysed by acetyl-CoA synthetase: RFYW14_03695, RFYW14_04211, RFYW14_03293.
* Acetyl-CoA => Acetoacetyl-CoA. 2 Acetyl-CoA <=> CoA + Acetoacetyl-CoA (R00238, EC 2.3.1.9). Catalysed by acetyl-CoA C-acetyltransferase: RFYW14_04439, RFYW14_03496, RFYW14_03524, RFYW14_00398.
* Acetyl-CoA => (S)-Malate. (S)-Malate + CoA <=> Acetyl-CoA + H2O + Glyoxylate (R00472, EC 2.3.3.9). Catalysed by malate synthase: RFYW14_03763.
* Pyruvate => Oxaloacetate. ATP + Pyruvate + HCO3- <=> ADP + Orthophosphate + Oxaloacetate (R00344, EC 6.4.1.1). Catalysed by pyruvate carboxylase: RFYW14_04046, RFYW14_03506.
* Acetate <=> Acetyl-CoA. Succinyl-CoA + Acetate <=> Acetyl-CoA + Succinate (R10343, EC 2.8.3.18). Catalysed by succinyl-CoA:acetate CoA-transferase: RFYW14_03657.
* Acetyl-CoA => Malonyl-CoA. ATP + Acetyl-CoA + HCO3- <=> ADP + Orthophosphate + Malonyl-CoA (R00742, EC 6.4.1.2). Catalysed by acetyl-CoA carboxylase, biotin carboxylase subunit: RFYW14_01494; acetyl-CoA carboxylase carboxyl transferase subunit alpha: RFYW14_03342; acetyl-CoA carboxylase carboxyl transferase subunit beta: RFYW14_03735; acetyl-CoA carboxylase biotin carboxyl carrier protein: RFYW14_01495.
* Acetyl-CoA => alpha-Isopropylmalate. alpha-Isopropylmalate + CoA <=> Acetyl-CoA + 3-Methyl-2-oxobutanoic acid + H2O (R01213, EC 2.3.3.13). Catalysed by 2-isopropylmalate synthase: RFYW14_02408, RFYW14_01264.
* Pyruvate <=> (R)-Lactate. (R)-Lactate + Quinone <=> Pyruvate + Hydroquinone (R11591, EC 1.1.5.12). Catalysed by D-lactate dehydrogenase (quinone): RFYW14_03901.
* (R)-Lactate => Pyruvate. (R)-Lactate + 2 Ferricytochrome c <=> Pyruvate + 2 Ferrocytochrome c + 2 H+ (R00197, EC 1.1.2.4). Catalysed by D-lactate dehydrogenase (cytochrome): RFYW14_02190.
* (R)-Lactate <=> Pyruvate. (R)-Lactate + NAD+ <=> Pyruvate + NADH + H+ (R00704, EC 1.1.1.28). Catalysed by D-lactate dehydrogenase (quinone): RFYW14_03901; D-lactate dehydrogenase: RFYW14_04374, RFYW14_02486.
* Oxaloacetate <=> Phosphoenolpyruvate. ATP + Oxaloacetate <=> ADP + Phosphoenolpyruvate + CO2 (R00341, EC 4.1.1.49). Catalysed by phosphoenolpyruvate carboxykinase (ATP): RFYW14_03749.
* Phosphoenolpyruvate => Pyruvate. Nucleoside triphosphate + Pyruvate <=> NDP + Phosphoenolpyruvate (R02320, EC 2.7.1.40). Catalysed by pyruvate kinase: RFYW14_02761.
* (S)-Malate <=> Fumarate. (S)-Malate <=> Fumarate + H2O (R01082, EC 4.2.1.2). Catalysed by fumarate hydratase, class II: RFYW14_01985.
* (S)-Lactate => Pyruvate. (S)-Lactate + 2 Ferricytochrome c <=> Pyruvate + 2 Ferrocytochrome c + 2 H+ (R00196, EC 1.1.2.3). Catalysed by L-lactate dehydrogenase (cytochrome): lldD (RFYW14_02506).
* Acetaldehyde <=> Acetate. Acetaldehyde + NAD+ + H2O <=> Acetate + NADH + H+ (R00710, EC 1.2.1.3). Catalysed by aldehyde dehydrogenase (NAD+): RFYW14_01720, RFYW14_02488, RFYW14_02620.
* Ethanol <=> Acetaldehyde. Ethanol + NAD+ <=> Acetaldehyde + NADH + H+ (R00754, EC 1.1.1.1). Catalysed by alcohol dehydrogenase: RFYW14_02315; S-(hydroxymethyl)glutathione dehydrogenase / alcohol dehydrogenase: adhC1 (RFYW14_01780); alcohol dehydrogenase, propanol-preferring: RFYW14_04090, RFYW14_03098, RFYW14_00684, RFYW14_02315.
* (R)-S-Lactoylglutathione => (R)-Lactate. (R)-S-Lactoylglutathione + H2O <=> Glutathione + (R)-Lactate (R01736, EC 3.1.2.6). Catalysed by hydroxyacylglutathione hydrolase: RFYW14_02348, RFYW14_03325.
* (R)-Lactaldehyde <=> Methylglyoxal. (R)-Lactaldehyde + NAD+ <=> Methylglyoxal + NADH + H+ (R02527, EC 1.1.1.79). Catalysed by glyoxylate/hydroxypyruvate reductase: RFYW14_00113.
* (R)-S-Lactoylglutathione <=> Methylglyoxal. (R)-S-Lactoylglutathione <=> Glutathione + Methylglyoxal (R02530, EC 4.4.1.5). Catalysed by lactoylglutathione lyase: RFYW14_02090, RFYW14_02624.

Compounds on the reference map, across all species
Pyruvate; Acetyl-CoA; Acetate; Oxaloacetate; Succinate; Formate; Thiamin diphosphate; Phosphoenolpyruvate; Malonyl-CoA; Acetaldehyde; Fumarate; (S)-Malate; (S)-Lactate; Acetyl phosphate; (R)-Lactate; Acetoacetyl-CoA; (S)-Lactaldehyde; Ethanol; Methylglyoxal; (R)-Lactaldehyde; (R)-2-Hydroxybutane-1,2,4-tricarboxylate; (R)-2-Ethylmalate; alpha-Isopropylmalate; Acetylenedicarboxylate; (R)-S-Lactoylglutathione; 2-Hydroxyethylenedicarboxylate; 2-(alpha-Hydroxyethyl)thiamine diphosphate; Acetyl adenylate; 2-Propylmalate; Enzyme N6-(lipoyl)lysine; Enzyme N6-(dihydrolipoyl)lysine; [Dihydrolipoyllysine-residue acetyltransferase] S-acetyldihydrolipoyllysine

Modules complete in this genome
* Phosphate acetyltransferase-acetate kinase pathway, acetyl-CoA => acetate (M00579)
* Pyruvate oxidation, pyruvate => acetyl-CoA (M00307)
* CAM (Crassulacean acid metabolism), light (M00169)

Related pathways
* Glycolysis / Gluconeogenesis; Citrate cycle (TCA cycle); Fatty acid biosynthesis; Alanine, aspartate and glutamate metabolism; Glycine, serine and threonine metabolism; Valine, leucine and isoleucine biosynthesis; Lysine biosynthesis; Glyoxylate and dicarboxylate metabolism; Propanoate metabolism; Butanoate metabolism; Nicotinate and nicotinamide metabolism
